Aldh7a1
Organism: Rattus norvegicus (translated from human by orthology)
Identifier: A0A8I5ZX08

Regulation collected from pathway and interaction resources:
Binding partners, no direction known: Aldh7a1 [HINT, HuRI; PMID 20207735, 25554827, 26260980, 31302938, 31652343, 38604394]; Eps8 [BioGRID, Lit-BM-17; PMID 34391775, 21988832]; Recql5 [HPRD, SPIKE; PMID 16169070]